Predicted complex CSNK1G1-CSNK1G2
Organism: Homo sapiens
Complex Portal accession: CPX-16651

Components:
- CSNK1G2 (Casein kinase I isoform gamma-2, UniProt P78368)
- CSNK1G1 (Casein kinase I isoform gamma-1, UniProt Q9HCP0)

hu.MAP: huMAP3_00473.1
Evidence: machine learning method evidence used in automatic assertion (ECO:0008004)